Organism: Rhabdonatronobacter sediminivivens. Proteins placed by automatic annotation (unreviewed entries).

Sub-pathway: alpha-ribazole from 5,6-dimethylbenzimidazole
Step 1 of 2: nicotinate-nucleotide--dimethylbenzimidazole phosphoribosyltransferase (EC 2.4.2.21). Genes: cobT (HUK65_10255, A0A7Z0HZW9)
  5,6-dimethylbenzimidazole + nicotinate beta-D-ribonucleotide = alpha-ribazole 5'-phosphate + nicotinate + H(+) [RHEA:11196]

Pathway: alpha-ribazole biosynthesis (nucleoside biosynthesis) in Rhabdonatronobacter sediminivivens.
